# Coenzyme metabolism > chlorophyll metabolism > chlorophyll biosynthesis > Mg-protoporphyrin IX O-methyltransferase (CHLM)

Organism: Beta vulgaris
Source: MapMan bin assignment (PLAZA 5.0)

Genes assigned to this bin (1):
- EL10Ac5g11293

Identifier: 7.13.1.2
Parent bin: Coenzyme metabolism > chlorophyll metabolism > chlorophyll biosynthesis
